A KEGG organism pathway
Organism: Quillaja saponaria (soapbark tree) (Eukaryotes > Plants > Eudicots > Quillaja family)
Genes are placed on KEGG's reference pathway by orthology. The organism may not use every step.

Reaction sequence 1
(1) Acetyl-[acyl-carrier protein] + Malonyl-[acyl-carrier protein] => Acetoacetyl-[acp]. Acetyl-[acyl-carrier protein] + Malonyl-[acyl-carrier protein] <=> Acetoacetyl-[acp] + CO2 + Acyl-carrier protein (R04355, EC 2.3.1.179). Catalysed by 3-oxoacyl-[acyl-carrier-protein] synthase II: O6P43_034360, O6P43_024061, O6P43_002630, O6P43_012940, O6P43_020772, O6P43_032110, O6P43_022519.
(2) Acetoacetyl-[acp] <=> (3R)-3-Hydroxybutanoyl-[acyl-carrier protein]. (3R)-3-Hydroxybutanoyl-[acyl-carrier protein] + NADP+ <=> Acetoacetyl-[acp] + NADPH + H+ (R04533, EC 1.1.1.100). Catalysed by 3-oxoacyl-[acyl-carrier protein] reductase: O6P43_016869, O6P43_023887, O6P43_009842, O6P43_030566, O6P43_006155, O6P43_006156, O6P43_022580.
(3) (3R)-3-Hydroxybutanoyl-[acyl-carrier protein] <=> But-2-enoyl-[acyl-carrier protein]. (3R)-3-Hydroxybutanoyl-[acyl-carrier protein] <=> But-2-enoyl-[acyl-carrier protein] + H2O (R04428, EC 4.2.1.59). Catalysed by 3-hydroxyacyl-[acyl-carrier-protein] dehydratase: O6P43_012309, O6P43_031588.
(4) But-2-enoyl-[acyl-carrier protein] <=> Butyryl-[acp]. Butyryl-[acp] + NAD+ <=> But-2-enoyl-[acyl-carrier protein] + NADH + H+ (R04429, EC 1.3.1.9). Catalysed by enoyl-[acyl-carrier protein] reductase I: O6P43_023731, O6P43_009480, O6P43_002490. Alternatively: Butyryl-[acp] + NADP+ <=> But-2-enoyl-[acyl-carrier protein] + NADPH + H+ (R04430, EC 1.3.1.10, 1.3.1.-). Catalysed by enoyl-[acyl-carrier protein] reductase I: O6P43_023731, O6P43_009480, O6P43_002490; mitochondrial enoyl-[acyl-carrier protein] reductase / trans-2-enoyl-CoA reductase: O6P43_028314.
(5) Butyryl-[acp] + Malonyl-[acyl-carrier protein] => 3-Oxohexanoyl-[acp]. Butyryl-[acp] + Malonyl-[acyl-carrier protein] <=> 3-Oxohexanoyl-[acp] + CO2 + Acyl-carrier protein (R04952, EC 2.3.1.179). Catalysed by 3-oxoacyl-[acyl-carrier-protein] synthase II: O6P43_034360, O6P43_024061, O6P43_002630, O6P43_012940, O6P43_020772, O6P43_032110, O6P43_022519.
(6) 3-Oxohexanoyl-[acp] <=> (3R)-3-Hydroxyhexanoyl-[acyl-carrier protein]. (3R)-3-Hydroxyhexanoyl-[acyl-carrier protein] + NADP+ <=> 3-Oxohexanoyl-[acp] + NADPH + H+ (R04953, EC 1.1.1.100). Catalysed by 3-oxoacyl-[acyl-carrier protein] reductase: O6P43_016869, O6P43_023887, O6P43_009842, O6P43_030566, O6P43_006155, O6P43_006156, O6P43_022580.
(7) (3R)-3-Hydroxyhexanoyl-[acyl-carrier protein] <=> trans-Hex-2-enoyl-[acp]. (3R)-3-Hydroxyhexanoyl-[acyl-carrier protein] <=> trans-Hex-2-enoyl-[acp] + H2O (R04954, EC 4.2.1.59). Catalysed by 3-hydroxyacyl-[acyl-carrier-protein] dehydratase: O6P43_012309, O6P43_031588.
(8) trans-Hex-2-enoyl-[acp] <=> Hexanoyl-[acp]. Hexanoyl-[acp] + NAD+ <=> trans-Hex-2-enoyl-[acp] + NADH + H+ (R04955, EC 1.3.1.9). Catalysed by enoyl-[acyl-carrier protein] reductase I: O6P43_023731, O6P43_009480, O6P43_002490. Alternatively: Hexanoyl-[acp] + NADP+ <=> trans-Hex-2-enoyl-[acp] + NADPH + H+ (R04956, EC 1.3.1.10, 1.3.1.-). Catalysed by enoyl-[acyl-carrier protein] reductase I: O6P43_023731, O6P43_009480, O6P43_002490; mitochondrial enoyl-[acyl-carrier protein] reductase / trans-2-enoyl-CoA reductase: O6P43_028314.
(9) Hexanoyl-[acp] + Malonyl-[acyl-carrier protein] => 3-Oxooctanoyl-[acp]. Hexanoyl-[acp] + Malonyl-[acyl-carrier protein] <=> 3-Oxooctanoyl-[acp] + CO2 + Acyl-carrier protein (R04957, EC 2.3.1.179). Catalysed by 3-oxoacyl-[acyl-carrier-protein] synthase II: O6P43_034360, O6P43_024061, O6P43_002630, O6P43_012940, O6P43_020772, O6P43_032110, O6P43_022519.
(10) 3-Oxooctanoyl-[acp] <=> (3R)-3-Hydroxyoctanoyl-[acyl-carrier protein]. (3R)-3-Hydroxyoctanoyl-[acyl-carrier protein] + NADP+ <=> 3-Oxooctanoyl-[acp] + NADPH + H+ (R04536, EC 1.1.1.100). Catalysed by 3-oxoacyl-[acyl-carrier protein] reductase: O6P43_016869, O6P43_023887, O6P43_009842, O6P43_030566, O6P43_006155, O6P43_006156, O6P43_022580.
(11) (3R)-3-Hydroxyoctanoyl-[acyl-carrier protein] <=> trans-Oct-2-enoyl-[acp]. (3R)-3-Hydroxyoctanoyl-[acyl-carrier protein] <=> trans-Oct-2-enoyl-[acp] + H2O (R04537, EC 4.2.1.59). Catalysed by 3-hydroxyacyl-[acyl-carrier-protein] dehydratase: O6P43_012309, O6P43_031588.
(12) trans-Oct-2-enoyl-[acp] <=> Octanoyl-[acp]. Octanoyl-[acp] + NAD+ <=> trans-Oct-2-enoyl-[acp] + NADH + H+ (R04958, EC 1.3.1.9). Catalysed by enoyl-[acyl-carrier protein] reductase I: O6P43_023731, O6P43_009480, O6P43_002490. Alternatively: Octanoyl-[acp] + NADP+ <=> trans-Oct-2-enoyl-[acp] + NADPH + H+ (R04959, EC 1.3.1.10, 1.3.1.-). Catalysed by enoyl-[acyl-carrier protein] reductase I: O6P43_023731, O6P43_009480, O6P43_002490; mitochondrial enoyl-[acyl-carrier protein] reductase / trans-2-enoyl-CoA reductase: O6P43_028314.
(13) Octanoyl-[acp] + Malonyl-[acyl-carrier protein] => 3-Oxodecanoyl-[acp]. Octanoyl-[acp] + Malonyl-[acyl-carrier protein] <=> 3-Oxodecanoyl-[acp] + CO2 + Acyl-carrier protein (R04960, EC 2.3.1.179). Catalysed by 3-oxoacyl-[acyl-carrier-protein] synthase II: O6P43_034360, O6P43_024061, O6P43_002630, O6P43_012940, O6P43_020772, O6P43_032110, O6P43_022519.
(14) 3-Oxodecanoyl-[acp] <=> (3R)-3-Hydroxydecanoyl-[acyl-carrier protein]. (3R)-3-Hydroxydecanoyl-[acyl-carrier protein] + NADP+ <=> 3-Oxodecanoyl-[acp] + NADPH (R04534, EC 1.1.1.100). Catalysed by 3-oxoacyl-[acyl-carrier protein] reductase: O6P43_016869, O6P43_023887, O6P43_009842, O6P43_030566, O6P43_006155, O6P43_006156, O6P43_022580.
(15) (3R)-3-Hydroxydecanoyl-[acyl-carrier protein] <=> trans-Dec-2-enoyl-[acp]. (3R)-3-Hydroxydecanoyl-[acyl-carrier protein] <=> trans-Dec-2-enoyl-[acp] + H2O (R04535, EC 4.2.1.59). Catalysed by 3-hydroxyacyl-[acyl-carrier-protein] dehydratase: O6P43_012309, O6P43_031588.
(16) trans-Dec-2-enoyl-[acp] <=> Decanoyl-[acp]. Decanoyl-[acp] + NAD+ <=> trans-Dec-2-enoyl-[acp] + NADH + H+ (R04961, EC 1.3.1.9). Catalysed by enoyl-[acyl-carrier protein] reductase I: O6P43_023731, O6P43_009480, O6P43_002490. Alternatively: Decanoyl-[acp] + NADP+ <=> trans-Dec-2-enoyl-[acp] + NADPH + H+ (R04962, EC 1.3.1.10, 1.3.1.-). Catalysed by enoyl-[acyl-carrier protein] reductase I: O6P43_023731, O6P43_009480, O6P43_002490; mitochondrial enoyl-[acyl-carrier protein] reductase / trans-2-enoyl-CoA reductase: O6P43_028314.
(17) Decanoyl-[acp] + Malonyl-[acyl-carrier protein] => 3-Oxododecanoyl-[acp]. Decanoyl-[acp] + Malonyl-[acyl-carrier protein] <=> 3-Oxododecanoyl-[acp] + CO2 + Acyl-carrier protein (R04963, EC 2.3.1.179). Catalysed by 3-oxoacyl-[acyl-carrier-protein] synthase II: O6P43_034360, O6P43_024061, O6P43_002630, O6P43_012940, O6P43_020772, O6P43_032110, O6P43_022519.
(18) 3-Oxododecanoyl-[acp] <=> (3R)-3-Hydroxydodecanoyl-[acyl-carrier protein]. (3R)-3-Hydroxydodecanoyl-[acyl-carrier protein] + NADP+ <=> 3-Oxododecanoyl-[acp] + NADPH + H+ (R04964, EC 1.1.1.100). Catalysed by 3-oxoacyl-[acyl-carrier protein] reductase: O6P43_016869, O6P43_023887, O6P43_009842, O6P43_030566, O6P43_006155, O6P43_006156, O6P43_022580.
(19) (3R)-3-Hydroxydodecanoyl-[acyl-carrier protein] <=> trans-Dodec-2-enoyl-[acp]. (3R)-3-Hydroxydodecanoyl-[acyl-carrier protein] <=> trans-Dodec-2-enoyl-[acp] + H2O (R04965, EC 4.2.1.59). Catalysed by 3-hydroxyacyl-[acyl-carrier-protein] dehydratase: O6P43_012309, O6P43_031588.
(20) trans-Dodec-2-enoyl-[acp] <=> Dodecanoyl-[acyl-carrier protein]. Dodecanoyl-[acyl-carrier protein] + NAD+ <=> trans-Dodec-2-enoyl-[acp] + NADH + H+ (R04724, EC 1.3.1.9). Catalysed by enoyl-[acyl-carrier protein] reductase I: O6P43_023731, O6P43_009480, O6P43_002490. Alternatively: Dodecanoyl-[acyl-carrier protein] + NADP+ <=> trans-Dodec-2-enoyl-[acp] + NADPH + H+ (R04725, EC 1.3.1.10, 1.3.1.-). Catalysed by enoyl-[acyl-carrier protein] reductase I: O6P43_023731, O6P43_009480, O6P43_002490; mitochondrial enoyl-[acyl-carrier protein] reductase / trans-2-enoyl-CoA reductase: O6P43_028314.
(21) Dodecanoyl-[acyl-carrier protein] + Malonyl-[acyl-carrier protein] => 3-Oxotetradecanoyl-[acp]. Dodecanoyl-[acyl-carrier protein] + Malonyl-[acyl-carrier protein] <=> 3-Oxotetradecanoyl-[acp] + CO2 + Acyl-carrier protein (R04726, EC 2.3.1.179). Catalysed by 3-oxoacyl-[acyl-carrier-protein] synthase II: O6P43_034360, O6P43_024061, O6P43_002630, O6P43_012940, O6P43_020772, O6P43_032110, O6P43_022519.
(22) 3-Oxotetradecanoyl-[acp] <=> (3R)-3-Hydroxytetradecanoyl-[acyl-carrier protein]. (3R)-3-Hydroxytetradecanoyl-[acyl-carrier protein] + NADP+ <=> 3-Oxotetradecanoyl-[acp] + NADPH + H+ (R04566, EC 1.1.1.100). Catalysed by 3-oxoacyl-[acyl-carrier protein] reductase: O6P43_016869, O6P43_023887, O6P43_009842, O6P43_030566, O6P43_006155, O6P43_006156, O6P43_022580.
(23) (3R)-3-Hydroxytetradecanoyl-[acyl-carrier protein] <=> trans-Tetradec-2-enoyl-[acp]. (3R)-3-Hydroxytetradecanoyl-[acyl-carrier protein] <=> trans-Tetradec-2-enoyl-[acp] + H2O (R04568, EC 4.2.1.59). Catalysed by 3-hydroxyacyl-[acyl-carrier-protein] dehydratase: O6P43_012309, O6P43_031588.
(24) trans-Tetradec-2-enoyl-[acp] <=> Tetradecanoyl-[acp]. Tetradecanoyl-[acp] + NAD+ <=> trans-Tetradec-2-enoyl-[acp] + NADH + H+ (R04966, EC 1.3.1.9). Catalysed by enoyl-[acyl-carrier protein] reductase I: O6P43_023731, O6P43_009480, O6P43_002490. Alternatively: Tetradecanoyl-[acp] + NADP+ <=> trans-Tetradec-2-enoyl-[acp] + NADPH + H+ (R04967, EC 1.3.1.10, 1.3.1.-). Catalysed by enoyl-[acyl-carrier protein] reductase I: O6P43_023731, O6P43_009480, O6P43_002490; mitochondrial enoyl-[acyl-carrier protein] reductase / trans-2-enoyl-CoA reductase: O6P43_028314.
(25) Tetradecanoyl-[acp] + Malonyl-[acyl-carrier protein] => 3-Oxohexadecanoyl-[acp]. Tetradecanoyl-[acp] + Malonyl-[acyl-carrier protein] <=> 3-Oxohexadecanoyl-[acp] + CO2 + Acyl-carrier protein (R04968, EC 2.3.1.179). Catalysed by 3-oxoacyl-[acyl-carrier-protein] synthase II: O6P43_034360, O6P43_024061, O6P43_002630, O6P43_012940, O6P43_020772, O6P43_032110, O6P43_022519.
(26) 3-Oxohexadecanoyl-[acp] <=> (3R)-3-Hydroxypalmitoyl-[acyl-carrier protein]. (3R)-3-Hydroxypalmitoyl-[acyl-carrier protein] + NADP+ <=> 3-Oxohexadecanoyl-[acp] + NADPH + H+ (R04543, EC 1.1.1.100). Catalysed by 3-oxoacyl-[acyl-carrier protein] reductase: O6P43_016869, O6P43_023887, O6P43_009842, O6P43_030566, O6P43_006155, O6P43_006156, O6P43_022580.
(27) (3R)-3-Hydroxypalmitoyl-[acyl-carrier protein] <=> trans-Hexadec-2-enoyl-[acp]. (3R)-3-Hydroxypalmitoyl-[acyl-carrier protein] <=> trans-Hexadec-2-enoyl-[acp] + H2O (R04544, EC 4.2.1.59). Catalysed by 3-hydroxyacyl-[acyl-carrier-protein] dehydratase: O6P43_012309, O6P43_031588.
(28) trans-Hexadec-2-enoyl-[acp] <=> Hexadecanoyl-[acp]. Hexadecanoyl-[acp] + NAD+ <=> trans-Hexadec-2-enoyl-[acp] + NADH + H+ (R04969, EC 1.3.1.9). Catalysed by enoyl-[acyl-carrier protein] reductase I: O6P43_023731, O6P43_009480, O6P43_002490. Alternatively: Hexadecanoyl-[acp] + NADP+ <=> trans-Hexadec-2-enoyl-[acp] + NADPH + H+ (R04970, EC 1.3.1.10, 1.3.1.-). Catalysed by enoyl-[acyl-carrier protein] reductase I: O6P43_023731, O6P43_009480, O6P43_002490; mitochondrial enoyl-[acyl-carrier protein] reductase / trans-2-enoyl-CoA reductase: O6P43_028314.

Reaction sequence 2 (genes listed for only part of it)
(1) Acetyl-CoA <=> Malonyl-CoA. ATP + Acetyl-CoA + HCO3- <=> ADP + Orthophosphate + Malonyl-CoA (R00742, EC 6.4.1.2). Catalysed by acetyl-CoA carboxylase, biotin carboxylase subunit: O6P43_003883; acetyl-CoA carboxylase carboxyl transferase subunit alpha: O6P43_016660, O6P43_017603, O6P43_026413; acetyl-CoA carboxylase carboxyl transferase subunit beta: O6P43_035107, O6P43_017024, O6P43_035190, O6P43_035249, O6P43_035329, O6P43_035731; acetyl-CoA carboxylase biotin carboxyl carrier protein: O6P43_007771, O6P43_009142, O6P43_011341, O6P43_002205, O6P43_004416; acetyl-CoA carboxylase / biotin carboxylase 1: O6P43_019678, O6P43_015272.
(2) Malonyl-CoA => Malonyl-[acyl-carrier protein]. Malonyl-CoA + Acyl-carrier protein <=> CoA + Malonyl-[acyl-carrier protein] (R01626, EC 2.3.1.39). Catalysed by [acyl-carrier-protein] S-malonyltransferase: O6P43_020406, O6P43_014105.
(3) From the substrate of step 1: Acetyl-CoA => Acetyl-[acyl-carrier protein]. Reaction R01624. No gene is listed for this step.
(4) Acetyl-[acyl-carrier protein] + Malonyl-[acyl-carrier protein] => Acetoacetyl-[acp]. Reaction R04355 (O6P43_034360, O6P43_024061, O6P43_002630, O6P43_012940, O6P43_020772, O6P43_032110, O6P43_022519), as in step 1 of reaction sequence 1.
Alternative to steps 3-4: Acetyl-CoA + Malonyl-[acyl-carrier protein] => Acetoacetyl-[acp]. Acetyl-CoA + Malonyl-[acyl-carrier protein] <=> Acetoacetyl-[acp] + CoA + CO2 (R10707, EC 2.3.1.180). Catalysed by 3-oxoacyl-[acyl-carrier-protein] synthase III: O6P43_034114, O6P43_024316.

Further reactions
Hexadecanoic acid => Palmitoyl-CoA. ATP + Hexadecanoic acid + CoA <=> AMP + Palmitoyl-CoA + Diphosphate (R01280, EC 6.2.1.3). Catalysed by long-chain-fatty-acid---CoA ligase: O6P43_034340, O6P43_007281, O6P43_023592, O6P43_024037, O6P43_010886, O6P43_019754, O6P43_003388, O6P43_020703, O6P43_030976, O6P43_014451, O6P43_021587, O6P43_015189.
Acyl-[acyl-carrier protein] + Malonyl-[acyl-carrier protein] => 3-Oxoacyl-[acyl-carrier protein]. Acyl-[acyl-carrier protein] + Malonyl-[acyl-carrier protein] <=> 3-Oxoacyl-[acyl-carrier protein] + CO2 + Acyl-carrier protein (R02768, EC 2.3.1.179). Catalysed by 3-oxoacyl-[acyl-carrier-protein] synthase II: O6P43_034360, O6P43_024061, O6P43_002630, O6P43_012940, O6P43_020772, O6P43_032110, O6P43_022519.
3-Oxoacyl-[acyl-carrier protein] <=> (3R)-3-Hydroxyacyl-[acyl-carrier protein]. (3R)-3-Hydroxyacyl-[acyl-carrier protein] + NADP+ <=> 3-Oxoacyl-[acyl-carrier protein] + NADPH + H+ (R02767, EC 1.1.1.100). Catalysed by 3-oxoacyl-[acyl-carrier protein] reductase: O6P43_016869, O6P43_023887, O6P43_009842, O6P43_030566, O6P43_006155, O6P43_006156, O6P43_022580.
(3R)-3-Hydroxyacyl-[acyl-carrier protein] <=> trans-2,3-Dehydroacyl-[acyl-carrier protein]. (3R)-3-Hydroxyacyl-[acyl-carrier protein] <=> trans-2,3-Dehydroacyl-[acyl-carrier protein] + H2O (R10208, EC 4.2.1.59). Catalysed by 3-hydroxyacyl-[acyl-carrier-protein] dehydratase: O6P43_012309, O6P43_031588.
trans-2,3-Dehydroacyl-[acyl-carrier protein] <=> Acyl-[acyl-carrier protein]. Acyl-[acyl-carrier protein] + NAD+ <=> trans-2,3-Dehydroacyl-[acyl-carrier protein] + NADH + H+ (R01403, EC 1.3.1.9). Catalysed by enoyl-[acyl-carrier protein] reductase I: O6P43_023731, O6P43_009480, O6P43_002490.
trans-2,3-Dehydroacyl-[acyl-carrier protein] <=> Acyl-[acyl-carrier protein]. Acyl-[acyl-carrier protein] + NADP+ <=> trans-2,3-Dehydroacyl-[acyl-carrier protein] + NADPH + H+ (R01404, EC 1.3.1.10, 1.3.1.-). Catalysed by enoyl-[acyl-carrier protein] reductase I: O6P43_023731, O6P43_009480, O6P43_002490; mitochondrial enoyl-[acyl-carrier protein] reductase / trans-2-enoyl-CoA reductase: O6P43_028314.
Hexadecanoyl-[acp] + Malonyl-[acyl-carrier protein] => 3-Oxostearoyl-[acp]. Hexadecanoyl-[acp] + Malonyl-[acyl-carrier protein] <=> 3-Oxostearoyl-[acp] + Acyl-carrier protein + CO2 (R07762, EC 2.3.1.179). Catalysed by 3-oxoacyl-[acyl-carrier-protein] synthase II: O6P43_034360, O6P43_024061, O6P43_002630, O6P43_012940, O6P43_020772, O6P43_032110, O6P43_022519.
3-Oxostearoyl-[acp] <=> (3R)-3-Hydroxyoctadecanoyl-[acyl-carrier protein]. 3-Oxostearoyl-[acp] + NADPH + H+ <=> (3R)-3-Hydroxyoctadecanoyl-[acyl-carrier protein] + NADP+ (R07763, EC 1.1.1.100). Catalysed by 3-oxoacyl-[acyl-carrier protein] reductase: O6P43_016869, O6P43_023887, O6P43_009842, O6P43_030566, O6P43_006155, O6P43_006156, O6P43_022580.
(3R)-3-Hydroxyoctadecanoyl-[acyl-carrier protein] <=> (2E)-Octadecenoyl-[acp]. (3R)-3-Hydroxyoctadecanoyl-[acyl-carrier protein] <=> (2E)-Octadecenoyl-[acp] + H2O (R07764, EC 2.3.1.-, 4.2.1.-). Catalysed by 3-hydroxyacyl-[acyl-carrier-protein] dehydratase: O6P43_012309, O6P43_031588.
(2E)-Octadecenoyl-[acp] <=> Octadecanoyl-[acyl-carrier protein]. (2E)-Octadecenoyl-[acp] + NADH + H+ <=> Octadecanoyl-[acyl-carrier protein] + NAD+ (R07765, EC 1.3.1.9). Catalysed by enoyl-[acyl-carrier protein] reductase I: O6P43_023731, O6P43_009480, O6P43_002490.
Octadecanoyl-[acyl-carrier protein] => Oleoyl-[acyl-carrier protein]. Octadecanoyl-[acyl-carrier protein] + 2 Reduced ferredoxin + Oxygen + 2 H+ <=> Oleoyl-[acyl-carrier protein] + 2 Oxidized ferredoxin + 2 H2O (R03370, EC 1.14.19.2). Catalysed by acyl-[acyl-carrier protein] desaturase: O6P43_000026, O6P43_028065, O6P43_019843, O6P43_019844, O6P43_015075.
Oleoyl-[acyl-carrier protein] => (9Z)-Octadecenoic acid. Oleoyl-[acyl-carrier protein] + H2O <=> Acyl-carrier protein + (9Z)-Octadecenoic acid (R02814, EC 3.1.2.14). Catalysed by fatty acyl-ACP thioesterase A: O6P43_016888.
Octadecanoyl-[acyl-carrier protein] => Octadecanoic acid. Octadecanoyl-[acyl-carrier protein] + H2O <=> Acyl-carrier protein + Octadecanoic acid (R08163, EC 3.1.2.14). Catalysed by fatty acyl-ACP thioesterase A: O6P43_016888.
Octanoyl-[acp] => Octanoic acid. Octanoyl-[acp] + H2O <=> Acyl-carrier protein + Octanoic acid (R08157, EC 3.1.2.21). Catalysed by fatty acyl-ACP thioesterase B: O6P43_023547, O6P43_002312, O6P43_023022.
Decanoyl-[acp] => Decanoic acid. Decanoyl-[acp] + H2O <=> Acyl-carrier protein + Decanoic acid (R08158, EC 3.1.2.21). Catalysed by fatty acyl-ACP thioesterase B: O6P43_023547, O6P43_002312, O6P43_023022.
Dodecanoyl-[acyl-carrier protein] => Dodecanoic acid. Dodecanoyl-[acyl-carrier protein] + H2O <=> Acyl-carrier protein + Dodecanoic acid (R04014, EC 3.1.2.14, 3.1.2.21). Catalysed by fatty acyl-ACP thioesterase B: O6P43_023547, O6P43_002312, O6P43_023022.
Tetradecanoyl-[acp] => Tetradecanoic acid. Tetradecanoyl-[acp] + H2O <=> Acyl-carrier protein + Tetradecanoic acid (R08159, EC 3.1.2.14). Catalysed by fatty acyl-ACP thioesterase B: O6P43_023547, O6P43_002312, O6P43_023022.
Hexadecanoyl-[acp] => Hexadecanoic acid. Hexadecanoyl-[acp] + H2O <=> Acyl-carrier protein + Hexadecanoic acid (R01706, EC 3.1.2.14). Catalysed by fatty acyl-ACP thioesterase B: O6P43_023547, O6P43_002312, O6P43_023022.
Hexadecanoyl-[acp] => Hexadecenoyl-[acyl-carrier protein]. Hexadecanoyl-[acp] + 2 Reduced ferredoxin + Oxygen + 2 H+ <=> Hexadecenoyl-[acyl-carrier protein] + 2 Oxidized ferredoxin + 2 H2O (R08161, EC 1.14.19.2). Catalysed by acyl-[acyl-carrier protein] desaturase: O6P43_000026, O6P43_028065, O6P43_019843, O6P43_019844, O6P43_015075.
Hexadecenoyl-[acyl-carrier protein] => (9Z)-Hexadecenoic acid. Hexadecenoyl-[acyl-carrier protein] + H2O <=> Acyl-carrier protein + (9Z)-Hexadecenoic acid (R08162, EC 3.1.2.14). Catalysed by fatty acyl-ACP thioesterase A: O6P43_016888.
Long-chain fatty acid => Long-chain acyl-CoA. ATP + Long-chain fatty acid + CoA <=> AMP + Diphosphate + Long-chain acyl-CoA (R00390, EC 6.2.1.3). Catalysed by long-chain-fatty-acid---CoA ligase: O6P43_034340, O6P43_007281, O6P43_023592, O6P43_024037, O6P43_010886, O6P43_019754, O6P43_003388, O6P43_020703, O6P43_030976, O6P43_014451, O6P43_021587, O6P43_015189.
Malonate => Malonyl-CoA. ATP + Malonate + CoA <=> AMP + Diphosphate + Malonyl-CoA (R12300, EC 6.2.1.76, 6.2.1.-). Catalysed by malonyl-CoA/methylmalonyl-CoA synthetase: O6P43_018174.
Long-chain acyl-[acyl-carrier protein] => Long-chain fatty acid. Long-chain acyl-[acyl-carrier protein] + H2O <=> Acyl-carrier protein + Long-chain fatty acid (R12329, EC 3.1.2.14, 3.1.2.21). Catalysed by fatty acyl-ACP thioesterase B: O6P43_023547, O6P43_002312, O6P43_023022; fatty acyl-ACP thioesterase A: O6P43_016888.

Other genes on the map
O6P43_007777: Acyl carrier protein [K03955]
O6P43_011343: Acyl carrier protein [K03955]
O6P43_012043: Acyl carrier protein [K03955]
O6P43_021020: Acyl carrier protein [K03955]
O6P43_021036: Acyl carrier protein [K03955]
O6P43_031380: Acyl carrier protein [K03955]
O6P43_014744: Acyl carrier protein [K03955]

The pathway described above: Fatty acid biosynthesis - Quillaja saponaria (soapbark tree)
KEGG pathway qsa00061
Class: Metabolism > Lipid metabolism

Modules complete in this genome
beta-Oxidation, acyl-CoA synthesis (M00086)
Fatty acid biosynthesis, initiation (M00082)
Fatty acid biosynthesis, elongation (M00083)
